Pathway: Valine, leucine and isoleucine biosynthesis - Ralstonia insidiosa
KEGG pathway rin00290
Organism: Ralstonia insidiosa (Prokaryotes > Bacteria > Betaproteobacteria > Ralstonia)
Projected from a reference pathway through KEGG orthologs, so not all of it need apply to this organism.
Class: Metabolism > Amino acid metabolism

Valine/isoleucine biosynthesis, pyruvate => valine / 2-oxobutanoate => isoleucine (module M00019, complete in this genome):
(1) Pyruvate => (S)-2-Acetolactate. (S)-2-Acetolactate + CO2 <=> 2 Pyruvate (R00226, EC 2.2.1.6). Catalysed by acetolactate synthase I/II/III large subunit: ilvB (ACS15_1085), ACS15_2008, ACS15_4623; acetolactate synthase I/III small subunit: ilvN (ACS15_1086).
(2) (S)-2-Acetolactate <=> 3-Hydroxy-3-methyl-2-oxobutanoic acid (R05071, EC 1.1.1.86). Catalysed by ketol-acid reductoisomerase: ilvC (ACS15_1087).
(3) 3-Hydroxy-3-methyl-2-oxobutanoic acid <=> (R)-2,3-Dihydroxy-3-methylbutanoate. (R)-2,3-Dihydroxy-3-methylbutanoate + NADP+ <=> 3-Hydroxy-3-methyl-2-oxobutanoic acid + NADPH + H+ (R04440, EC 1.1.1.86). Catalysed by ketol-acid reductoisomerase: ilvC.
  Alternative to steps 2-3: (S)-2-Acetolactate => (R)-2,3-Dihydroxy-3-methylbutanoate. (R)-2,3-Dihydroxy-3-methylbutanoate + NADP+ <=> (S)-2-Acetolactate + NADPH + H+ (R04439, EC 1.1.1.86). Catalysed by ketol-acid reductoisomerase: ilvC.
(4) (R)-2,3-Dihydroxy-3-methylbutanoate => 3-Methyl-2-oxobutanoic acid. (R)-2,3-Dihydroxy-3-methylbutanoate <=> 3-Methyl-2-oxobutanoic acid + H2O (R04441, EC 4.2.1.9). Catalysed by dihydroxy-acid dehydratase: ACS15_2652, ACS15_2677.
(5) 3-Methyl-2-oxobutanoic acid => L-Valine. L-Valine + 2-Oxoglutarate <=> 3-Methyl-2-oxobutanoic acid + L-Glutamate (R01214, EC 2.6.1.42). Catalysed by branched-chain amino acid aminotransferase: ilvE (ACS15_3986).
(6) New starting compound: 2-Oxobutanoate => (S)-2-Aceto-2-hydroxybutanoate. Pyruvate + 2-Oxobutanoate <=> (S)-2-Aceto-2-hydroxybutanoate + CO2 (R08648, EC 2.2.1.6). Catalysed by acetolactate synthase I/II/III large subunit: ilvB, ACS15_2008, ACS15_4623; acetolactate synthase I/III small subunit: ilvN.
(7) (S)-2-Aceto-2-hydroxybutanoate <=> (R)-3-Hydroxy-3-methyl-2-oxopentanoate (R05069, EC 1.1.1.86). Catalysed by ketol-acid reductoisomerase: ilvC.
(8) (R)-3-Hydroxy-3-methyl-2-oxopentanoate <=> (R)-2,3-Dihydroxy-3-methylpentanoate. (R)-2,3-Dihydroxy-3-methylpentanoate + NADP+ <=> (R)-3-Hydroxy-3-methyl-2-oxopentanoate + NADPH + H+ (R05068, EC 1.1.1.86). Catalysed by ketol-acid reductoisomerase: ilvC.
(9) (R)-2,3-Dihydroxy-3-methylpentanoate => (S)-3-Methyl-2-oxopentanoic acid. (R)-2,3-Dihydroxy-3-methylpentanoate <=> (S)-3-Methyl-2-oxopentanoic acid + H2O (R05070, EC 4.2.1.9). Catalysed by dihydroxy-acid dehydratase: ACS15_2652, ACS15_2677.
(10) (S)-3-Methyl-2-oxopentanoic acid => L-Isoleucine. L-Isoleucine + 2-Oxoglutarate <=> (S)-3-Methyl-2-oxopentanoic acid + L-Glutamate (R02199, EC 2.6.1.42). Catalysed by branched-chain amino acid aminotransferase: ilvE.

Leucine biosynthesis, 2-oxoisovalerate => 2-oxoisocaproate (module M00432, complete in this genome):
(1) 3-Methyl-2-oxobutanoic acid + Acetyl-CoA => alpha-Isopropylmalate. alpha-Isopropylmalate + CoA <=> Acetyl-CoA + 3-Methyl-2-oxobutanoic acid + H2O (R01213, EC 2.3.3.13). Catalysed by 2-isopropylmalate synthase: ACS15_1091, ACS15_5159.
(2) alpha-Isopropylmalate <=> (2R,3S)-3-Isopropylmalate. alpha-Isopropylmalate <=> 2-Isopropylmaleate + H2O (R03968, EC 4.2.1.33). Catalysed by 3-isopropylmalate/(R)-2-methylmalate dehydratase large subunit: ACS15_1179, ACS15_4801, ACS15_5309; 3-isopropylmalate/(R)-2-methylmalate dehydratase small subunit: ACS15_1180, ACS15_4802, ACS15_5310. Then: (2R,3S)-3-Isopropylmalate <=> 2-Isopropylmaleate + H2O (R04001, EC 4.2.1.33). Catalysed by 3-isopropylmalate/(R)-2-methylmalate dehydratase large subunit: ACS15_1179, ACS15_4801, ACS15_5309; 3-isopropylmalate/(R)-2-methylmalate dehydratase small subunit: ACS15_1180, ACS15_4802, ACS15_5310.
(3) (2R,3S)-3-Isopropylmalate => 4-Methyl-2-oxopentanoate. (2R,3S)-3-Isopropylmalate + NAD+ <=> (2S)-2-Isopropyl-3-oxosuccinate + NADH + H+ (R04426, EC 1.1.1.85). Catalysed by 3-isopropylmalate dehydrogenase: leuB (ACS15_1181). Then: 4-Methyl-2-oxopentanoate + CO2 <=> (2S)-2-Isopropyl-3-oxosuccinate (R01652). Non-enzymatic.

Isoleucine biosynthesis, pyruvate => 2-oxobutanoate (module M00535, partly present):
(1) Pyruvate => (R)-2-Methylmalate. Reaction R07399. No gene is listed for this step.
(2) (R)-2-Methylmalate => 2-Methylmaleate. (R)-2-Methylmalate <=> 2-Methylmaleate + H2O (R03896, EC 4.2.1.35). Catalysed by 3-isopropylmalate/(R)-2-methylmalate dehydratase large subunit: ACS15_1179, ACS15_4801, ACS15_5309; 3-isopropylmalate/(R)-2-methylmalate dehydratase small subunit: ACS15_1180, ACS15_4802, ACS15_5310.
(3) 2-Methylmaleate => D-erythro-3-Methylmalate. 2-Methylmaleate + H2O <=> D-erythro-3-Methylmalate (R03898, EC 4.2.1.35). Catalysed by 3-isopropylmalate/(R)-2-methylmalate dehydratase large subunit: ACS15_1179, ACS15_4801, ACS15_5309; 3-isopropylmalate/(R)-2-methylmalate dehydratase small subunit: ACS15_1180, ACS15_4802, ACS15_5310.
(4) D-erythro-3-Methylmalate => 2-Oxobutanoate. 2-Oxobutanoate + CO2 + NADH + H+ <=> D-erythro-3-Methylmalate + NAD+ (R00994, EC 1.1.1.85). Catalysed by 3-isopropylmalate dehydrogenase: leuB.

Further reactions:
  L-Threonine => 2-Oxobutanoate. L-Threonine <=> 2-Oxobutanoate + Ammonia (R00996, EC 4.3.1.19). Catalysed by threonine dehydratase: ilvA (ACS15_0443), ACS15_2456; L-serine/L-threonine ammonia-lyase: ACS15_1308.
  3-Methyl-2-oxobutanoic acid <=> L-Valine. L-Valine + Pyruvate <=> 3-Methyl-2-oxobutanoic acid + L-Alanine (R01215, EC 2.6.1.66). Catalysed by alanine-synthesizing transaminase: ACS15_2042.
  L-Leucine <=> 4-Methyl-2-oxopentanoate. L-Leucine + 2-Oxoglutarate <=> 4-Methyl-2-oxopentanoate + L-Glutamate (R01090, EC 2.6.1.42). Catalysed by branched-chain amino acid aminotransferase: ilvE.

Compounds on the reference map, across all species:
Pyruvate; Acetyl-CoA; 2-Oxobutanoate; L-Leucine; 3-Methyl-2-oxobutanoic acid; L-Valine; L-Threonine; 4-Methyl-2-oxopentanoate; L-Isoleucine; (S)-3-Methyl-2-oxopentanoic acid; 2-Methylmaleate; alpha-Isopropylmalate; (R)-2-Methylmalate; 2-Isopropylmaleate; 3-Hydroxy-3-methyl-2-oxobutanoic acid; (2S)-2-Isopropyl-3-oxosuccinate; (R)-2,3-Dihydroxy-3-methylbutanoate; (2R,3S)-3-Isopropylmalate; (S)-2-Aceto-2-hydroxybutanoate; (R)-2,3-Dihydroxy-3-methylpentanoate; (S)-2-Acetolactate; D-erythro-3-Methylmalate; (R)-3-Hydroxy-3-methyl-2-oxopentanoate

Modules complete in this genome:
  Valine/isoleucine biosynthesis, pyruvate => valine / 2-oxobutanoate => isoleucine (M00019)
  Isoleucine biosynthesis, threonine => 2-oxobutanoate => isoleucine (M00570)
  Leucine biosynthesis, 2-oxoisovalerate => 2-oxoisocaproate (M00432)

Related pathways:
  Glycine, serine and threonine metabolism; Valine, leucine and isoleucine degradation; Pyruvate metabolism
